# Streptomycin biosynthesis - Thermacetogenium phaeum
KEGG pathway tpz00521
Organism: Thermacetogenium phaeum (Prokaryotes > Bacteria > Clostridia > Thermacetogenium)
The steps and any description are KEGG's general ones. This genome's genes are matched to them by orthology.
Class: Metabolism > Biosynthesis of other secondary metabolites

[Reactions]
- D-Glucose 1-phosphate <=> D-Glucose 6-phosphate (R08639, EC 5.4.2.2). Catalysed by phosphomannomutase / phosphoglucomutase: manB (Tph_c29090).
- D-Glucose 6-phosphate <=> 1D-myo-Inositol 3-phosphate (R07324, EC 5.5.1.4). Catalysed by myo-inositol-1-phosphate synthase: ino (Tph_c20800).
- D-Glucose => D-Glucose 6-phosphate. ATP + D-Glucose <=> ADP + D-Glucose 6-phosphate (R00299, EC 2.7.1.2). Catalysed by glucokinase: glkA (Tph_c06680).
